MapMan bin: Protein translocation > nucleus > nucleocytoplasmic transport > nuclear pore complex (NPC) > inner ring > scaffold nucleoporin (NUP188)
Species: Asparagus officinalis
Database: MapMan bin assignment (PLAZA 5.0)
Identifier: 23.5.1.1.2.2
Parent bin: Protein translocation > nucleus > nucleocytoplasmic transport > nuclear pore complex (NPC) > inner ring

Genes assigned to this bin (1):
- evm.TU.AsparagusV1_04.825.V1.1
